Enterobacter asburiae 5549

Carbohydrate-active enzymes of this genome, by CAZy family (locus or protein name [GenBank protein]).
Taxonomy ID: 61645
Lineage: cellular organisms; Bacteria; Pseudomonadati; Pseudomonadota; Gammaproteobacteria; Enterobacterales; Enterobacteriaceae; Enterobacter; Enterobacter cloacae complex
Glycoside Hydrolases (GH) in 62 proteins; GlycosylTransferases (GT) in 51 proteins; Carbohydrate Esterases (CE) in 8 proteins; Carbohydrate-Binding Modules (CBM) in 13 proteins

GH1 (6): MND42_16090 [UNG03924.1]; MND42_07435 (AscB) [UNG06571.1]; MND42_04895 [UNG06112.1]; MND42_00225 [UNG05265.1]; MND42_06080 [UNG06330.1]; MND42_04170 (BglA) [UNG05979.1]
GH2 (2): MND42_17825 [UNG04229.1]; MND42_06655 (LacZ) [UNG06422.1]
GH3 (3): MND42_13635 [UNG03459.1]; MND42_14280 (NagZ) [UNG07458.1]; MND42_07475 (BglX) [UNG06579.1]
GH4 (3): MND42_13855 [UNG03500.1]; MND42_00110 [UNG05243.1]; MND42_05780 [UNG06270.1]
GH5 (1): MND42_20240 [UNG04681.1]
GH8 (2): MND42_22115 (BcsZ) [UNG07522.1]; MND42_22155 [UNG05029.1]
GH13 (5): MND42_08755 (AmyA) [UNG07411.1]; MND42_10740 [UNG07179.1]; MND42_00795 [UNG05372.1]; MND42_11580 (TreY) [UNG07340.1]; MND42_20475 (TreC) [UNG04720.1]
GH18+CBM5+CBM5 (1): MND42_15720 [UNG03852.1]
GH19+CBM73 (1): MND42_15710 [UNG03850.1]
GH20 (1): MND42_20455 [UNG04717.1]
GH23 (5): MND42_15715 (IagB) [UNG03851.1]; MND42_19685 (SltY) [UNG04577.1]; MND42_05640 (MltF) [UNG06242.1]; MND42_09780 (EmtA) [UNG07001.1]; MND42_03935 (MltC) [UNG07373.1]
GH23+CBM50+CBM50 (1): MND42_18725 (MltD) [UNG04399.1]
GH24 (3): MND42_15285 [UNG03766.1]; MND42_08200 [UNG06712.1]; MND42_02850 [UNG05746.1]
GH31 (3): MND42_16065 [UNG03919.1]; MND42_22960 [UNG05164.1]; MND42_00400 (YicI) [UNG05296.1]
GH32 (1): MND42_11455 [UNG07316.1]
GH36 (1): MND42_02460 [UNG05674.1]
GH37 (2): MND42_22045 [UNG05010.1]; MND42_09800 [UNG07005.1]
GH38 (1): MND42_16600 (MngB) [UNG04012.1]
GH43 (1): MND42_19195 [UNG04483.1]
GH43+CBM91 (1): MND42_20380 [UNG04704.1]
GH65 (1): MND42_10775 [UNG07186.1]
GH73 (2): MND42_14410 (FlgJ) [UNG03604.1]; MND42_00800 [UNG05373.1]
GH77 (1): MND42_21580 (MalQ) [UNG04925.1]
GH102 (1): MND42_04500 (MltA) [UNG06036.1]
GH103 (1): MND42_04975 (MltB) [UNG06128.1]
GH186 (2): MND42_14565 (MdoG) [UNG03635.1]; MND42_11990 [UNG03157.1]
GHnc (4): MND42_24260 [UNG07758.1]; MND42_00140 [UNG05249.1]; MND42_23775 [UNG07551.1]; MND42_14325 (YceG) [UNG03587.1]
GT2 (18): MND42_14560 (MdoH) [UNG03634.1]; MND42_08780 [UNG06815.1]; MND42_07880 [UNG06656.1]; MND42_22125 (BcsA) [UNG05024.1]; MND42_00560 [UNG05327.1]; MND42_00570 [UNG05329.1]; MND42_07720 (WcaA) [UNG06624.1]; MND42_07870 [UNG06654.1]; MND42_00600 [UNG05335.1]; MND42_21795 (ArnC) [UNG07517.1]; MND42_03445 (PgaC) [UNG05851.1]; MND42_20320 (fragment) [UNG07504.1]; MND42_07740 (WcaE) [UNG06628.1]; MND42_00645 [UNG05344.1]; MND42_07845 [UNG06649.1]; MND42_21720 [UNG04951.1]; MND42_09500 [UNG06948.1]; MND42_23470 [UNG07653.1]
GT4 (7): MND42_07765 (WcaI) [UNG06633.1]; MND42_00640 [UNG05343.1]; MND42_00580 [UNG05331.1]; MND42_07795 (WcaL) [UNG06639.1]; MND42_23465 [UNG07652.1]; MND42_00575 [UNG05330.1]; MND42_23460 [UNG07651.1]
GT5 (1): MND42_21620 (GlgA) [UNG07514.1]
GT9 (3): MND42_00585 (RfaQ) [UNG05332.1]; MND42_00615 (RfaF) [UNG05338.1]; MND42_00610 (RfaC) [UNG05337.1]
GT17 (1): MND42_09520 [UNG06952.1]
GT19 (1): MND42_18875 (LpxB) [UNG04423.1]
GT20 (1): MND42_09100 (OtsA) [UNG06871.1]
GT26 (1): MND42_22445 (RffM) [UNG05072.1]
GT28 (1): MND42_19295 (MurG) [UNG04503.1]
GT30 (1): MND42_00565 (WaaA) [UNG05328.1]
GT35 (2): MND42_21585 (MalP) [UNG04926.1]; MND42_21615 (GlgP) [UNG04932.1]
GT51 (4): MND42_19030 (MrcB) [UNG04454.1]; MND42_05795 (PbpC) [UNG06273.1]; MND42_02140 (MtgA) [UNG05614.1]; MND42_21485 (MrcA) [UNG04906.1]
GT56 (1): MND42_22455 [UNG05074.1]
GT83 (1): MND42_21780 (ArnT) [UNG04962.1]
GT85 (1): MND42_11015 [UNG07231.1]
GT119 (2): MND42_19300 (FtsW) [UNG04504.1]; MND42_16945 (MrdB) [UNG04068.1]
GT120 (1): MND42_22450 (WzyE) [UNG05073.1]
GT121 (1): MND42_00595 [UNG05334.1]
GTnc (3): MND42_15270 [UNG03763.1]; MND42_07730 (WcaC) [UNG06626.1]; MND42_08785 [UNG06816.1]
CE4 (1): MND42_14865 (PuuE) [UNG07462.1]
CE4+GH153 (1): MND42_03450 (PgaB) [UNG05852.1]
CE8 (1): MND42_16390 [UNG03981.1]
CE9 (2): MND42_16795 (NagA) [UNG04048.1]; MND42_02475 (NagA) [UNG05677.1]
CE11 (2): MND42_19265 (LpxC) [UNG04497.1]; MND42_03785 (LpxC) [UNG05908.1]
CEnc (1): MND42_13850 (ChbG) [UNG03499.1]
CBM34+GH13 (1): MND42_18135 (MalZ) [UNG04289.1]
CBM48+GH13 (3): MND42_11575 (TreZ) [UNG07339.1]; MND42_11585 (GlgX) [UNG07341.1]; MND42_21630 (GlgX) [UNG04934.1]
CBM50 (4): MND42_04740 (NlpD) [UNG06082.1]; MND42_04240 [UNG07376.1]; MND42_03110 (LysM) [UNG05793.1]; MND42_09390 (MepM) [UNG06926.1]
CBMnc+GH13 (1): MND42_21635 (GlgB) [UNG04935.1]